Organism: Grimontia indica. Proteins placed by automatic annotation (unreviewed entries).

Sub-pathway: 4-methyl-5-(2-phosphoethyl)-thiazole from 5-(2-hydroxyethyl)-4-methylthiazole
Step 1 of 1: hydroxyethylthiazole kinase (EC 2.7.1.50). Genes: thiM (D515_01833, R1IVS7)
  5-(2-hydroxyethyl)-4-methylthiazole + ATP = 4-methyl-5-(2-phosphooxyethyl)-thiazole + ADP + H(+) [RHEA:24212]

Sub-pathway: thiamine phosphate from 4-amino-2-methyl-5-diphosphomethylpyrimidine and 4-methyl-5-(2-phosphoethyl)-thiazole
Step 1 of 1: thiamine phosphate synthase (EC 2.5.1.3). Genes: D515_03608 (R1GND6), thiE (D515_01832, R1GTJ1)
  2-[(2R,5Z)-2-carboxy-4-methylthiazol-5(2H)-ylidene]ethyl phosphate + 4-amino-2-methyl-5-(diphosphooxymethyl)pyrimidine + 2 H(+) = thiamine phosphate + CO2 + diphosphate [RHEA:47844]
  4-methyl-5-(2-phosphooxyethyl)-thiazole + 4-amino-2-methyl-5-(diphosphooxymethyl)pyrimidine + H(+) = thiamine phosphate + diphosphate [RHEA:22328]
  2-(2-carboxy-4-methylthiazol-5-yl)ethyl phosphate + 4-amino-2-methyl-5-(diphosphooxymethyl)pyrimidine + 2 H(+) = thiamine phosphate + CO2 + diphosphate [RHEA:47848]

Sub-pathway: thiamine diphosphate from thiamine phosphate
Step 1 of 1: thiamine-phosphate kinase (EC 2.7.4.16). Genes: thiL (D515_00207, R1IZH9)
  thiamine phosphate + ATP = thiamine diphosphate + ADP [RHEA:15913]

Not placed at a step:
Member: tRNA uracil 4-sulfurtransferase (EC 2.8.1.4). Genes: thiI (D515_00216, R1GXL4)
  [ThiI sulfur-carrier protein]-S-sulfanyl-L-cysteine + a uridine in tRNA + 2 reduced [2Fe-2S]-[ferredoxin] + ATP + H(+) = [ThiI sulfur-carrier protein]-L-cysteine + a 4-thiouridine in tRNA + 2 oxidized [2Fe-2S]-[ferredoxin] + AMP + diphosphate [RHEA:24176]
  [ThiS sulfur-carrier protein]-C-terminal Gly-Gly-AMP + S-sulfanyl-L-cysteinyl-[cysteine desulfurase] + AH2 = [ThiS sulfur-carrier protein]-C-terminal-Gly-aminoethanethioate + L-cysteinyl-[cysteine desulfurase] + A + AMP + 2 H(+) [RHEA:43340]
Member: phosphomethylpyrimidine synthase (EC 4.1.99.17). Genes: thiC (D515_03609, R1GNL4)
  5-amino-1-(5-phospho-beta-D-ribosyl)imidazole + S-adenosyl-L-methionine = 4-amino-2-methyl-5-(phosphooxymethyl)pyrimidine + CO + 5'-deoxyadenosine + formate + L-methionine + 3 H(+) [RHEA:24840]
Member: thiazole synthase (EC 2.8.1.10). Genes: thiG (D515_03605, R1IQQ2)
  [ThiS sulfur-carrier protein]-C-terminal-Gly-aminoethanethioate + 2-iminoacetate + 1-deoxy-D-xylulose 5-phosphate = [ThiS sulfur-carrier protein]-C-terminal Gly-Gly + 2-[(2R,5Z)-2-carboxy-4-methylthiazol-5(2H)-ylidene]ethyl phosphate + 2 H2O + H(+) [RHEA:26297]
Other members. Genes: D515_01834 (R1IF65)

Pathway: thiamine diphosphate biosynthesis (cofactor biosynthesis) in Grimontia indica.
